A KEGG organism pathway
Organism: Pyrococcus horikoshii (Prokaryotes > Archaea > Methanobacteriota > Pyrococcus)
Derived from the reference map by orthology, which does not show that the pathway is active here.

Reaction sequence 1:
1. D-Fructose 6-phosphate => D-Glucosamine 6-phosphate. L-Glutamine + D-Fructose 6-phosphate <=> L-Glutamate + D-Glucosamine 6-phosphate (R00768, EC 2.6.1.16). Catalysed by glutamine---fructose-6-phosphate transaminase (isomerizing): PH0243, PH0510.
2. D-Glucosamine 6-phosphate <=> alpha-D-Glucosamine 1-phosphate. alpha-D-Glucosamine 1-phosphate <=> D-Glucosamine 6-phosphate (R02060, EC 5.4.2.10). Catalysed by phosphoglucosamine mutase: PH1210.
3. alpha-D-Glucosamine 1-phosphate => N-Acetyl-alpha-D-glucosamine 1-phosphate. Acetyl-CoA + alpha-D-Glucosamine 1-phosphate <=> CoA + N-Acetyl-alpha-D-glucosamine 1-phosphate (R05332, EC 2.3.1.157). Catalysed by UDP-N-acetylglucosamine diphosphorylase / glucose-1-phosphate thymidylyltransferase / UDP-N-acetylgalactosamine diphosphorylase / glucosamine-1-phosphate N-acetyltransferase / galactosamine-1-phosphate N-acetyltransferase: PH1925.
4. N-Acetyl-alpha-D-glucosamine 1-phosphate => UDP-N-acetyl-alpha-D-glucosamine. UTP + N-Acetyl-alpha-D-glucosamine 1-phosphate <=> Diphosphate + UDP-N-acetyl-alpha-D-glucosamine (R00416, EC 2.7.7.23). Catalysed by UDP-N-acetylglucosamine diphosphorylase / glucose-1-phosphate thymidylyltransferase / UDP-N-acetylgalactosamine diphosphorylase / glucosamine-1-phosphate N-acetyltransferase / galactosamine-1-phosphate N-acetyltransferase: PH1925.

Reaction sequence 2:
1. D-Fructose 6-phosphate <=> D-Mannose 6-phosphate. D-Mannose 6-phosphate <=> D-Fructose 6-phosphate (R00772, EC 5.3.1.8). Catalysed by mannose-1-phosphate guanylyltransferase / mannose-6-phosphate isomerase: PH0925.
2. D-Mannose 6-phosphate <=> D-Mannose 1-phosphate (R01818, EC 5.4.2.8). Catalysed by phosphomannomutase / phosphoglucomutase: PH0923.
3. D-Mannose 1-phosphate <=> GDP-mannose. GTP + D-Mannose 1-phosphate <=> Diphosphate + GDP-mannose (R00885, EC 2.7.7.13). Catalysed by mannose-1-phosphate guanylyltransferase: PH1022, PH1697; mannose-1-phosphate guanylyltransferase / mannose-6-phosphate isomerase: PH0925.

Reaction sequence 3:
1. alpha-D-Galactose => alpha-D-Galactose 1-phosphate. ATP + alpha-D-Galactose <=> ADP + alpha-D-Galactose 1-phosphate (R01092, EC 2.7.1.6). Catalysed by galactokinase: PH0369.
2. alpha-D-Galactose 1-phosphate <=> UDP-alpha-D-galactose. UDP-glucose + alpha-D-Galactose 1-phosphate <=> D-Glucose 1-phosphate + UDP-alpha-D-galactose (R00955, EC 2.7.7.12). Catalysed by UDPglucose--hexose-1-phosphate uridylyltransferase: PH0365.

Reaction sequence 4 (genes listed for only part of it):
1. D-Fructose 6-phosphate => D-Glucosamine 6-phosphate. Reaction R00768 (PH0243, PH0510), as in step 1 of reaction sequence 1.
2. D-Glucosamine 6-phosphate <=> D-Galactosamine 6-phosphate. Reaction R12220. No gene is listed for this step.
3. D-Galactosamine 6-phosphate <=> alpha-D-Galactosamine 1-phosphate. Reaction R12221. No gene is listed for this step.
4. alpha-D-Galactosamine 1-phosphate => N-Acetyl-alpha-D-galactosamine 1-phosphate. Acetyl-CoA + alpha-D-Galactosamine 1-phosphate <=> CoA + N-Acetyl-alpha-D-galactosamine 1-phosphate (R12242, EC 2.3.1.276). Catalysed by UDP-N-acetylglucosamine diphosphorylase / glucose-1-phosphate thymidylyltransferase / UDP-N-acetylgalactosamine diphosphorylase / glucosamine-1-phosphate N-acetyltransferase / galactosamine-1-phosphate N-acetyltransferase: PH1925.
5. N-Acetyl-alpha-D-galactosamine 1-phosphate <=> UDP-N-acetyl-D-galactosamine. UTP + N-Acetyl-alpha-D-galactosamine 1-phosphate <=> Diphosphate + UDP-N-acetyl-D-galactosamine (R10183, EC 2.7.7.83). Catalysed by UDP-N-acetylglucosamine diphosphorylase / glucose-1-phosphate thymidylyltransferase / UDP-N-acetylgalactosamine diphosphorylase / glucosamine-1-phosphate N-acetyltransferase / galactosamine-1-phosphate N-acetyltransferase: PH1925.

Further reactions:
  alpha-D-Glucose 6-phosphate <=> D-Glucose 1-phosphate. D-Glucose 1-phosphate <=> alpha-D-Glucose 6-phosphate (R00959, EC 5.4.2.2). Catalysed by phosphomannomutase / phosphoglucomutase: PH0923.
  UDP-glucose <=> UDP-alpha-D-galactose (R00291, EC 5.1.3.2). Catalysed by UDP-glucose 4-epimerase: PH0378.
  UDP-N-acetyl-alpha-D-glucosamine <=> UDP-N-acetyl-D-mannosamine (R00420, EC 5.1.3.14). Catalysed by UDP-N-acetylglucosamine 2-epimerase (non-hydrolysing): PH1617.
  alpha-D-Glucose 6-phosphate <=> beta-D-Fructose 6-phosphate (R02740, EC 5.3.1.9). Catalysed by glucose-6-phosphate isomerase, archaeal: PH1956.
  alpha-D-Glucose 6-phosphate <=> D-Fructose 6-phosphate (R13199, EC 5.3.1.9). Catalysed by glucose-6-phosphate isomerase, archaeal: PH1956.
  D-Glucose 1-phosphate => dTDP-glucose. dTTP + D-Glucose 1-phosphate <=> Diphosphate + dTDP-glucose (R02328, EC 2.7.7.24). Catalysed by glucose-1-phosphate thymidylyltransferase: PH0380, PH0413; UDP-N-acetylglucosamine diphosphorylase / glucose-1-phosphate thymidylyltransferase / UDP-N-acetylgalactosamine diphosphorylase / glucosamine-1-phosphate N-acetyltransferase / galactosamine-1-phosphate N-acetyltransferase: PH1925.
  D-Fructose => D-Fructose 6-phosphate. ATP + D-Fructose <=> ADP + D-Fructose 6-phosphate (R00760, EC 2.7.1.4). Catalysed by fructokinase: PH1459.

Compounds on the reference map, across all species:
UDP-glucose; D-Glucose; UDP-N-acetyl-alpha-D-glucosamine; UDP-alpha-D-galactose; D-Fructose 6-phosphate; D-Fructose; GDP-mannose; D-Glucose 1-phosphate; CMP-N-acetylneuraminate; N-Acetyl-D-glucosamine; D-Mannose; UDP-glucuronate; D-Xylose; UDP-D-xylose; D-Glucuronate; UDP-N-acetyl-D-galactosamine; D-Arabinose; L-Arabinose; alpha-D-Glucose; N-Acetylneuraminate; D-Mannose 6-phosphate; GDP-L-fucose; D-Glucosamine; D-Galacturonate; D-Glucosamine 6-phosphate; N-Acetyl-D-glucosamine 6-phosphate; GDP-glucose; alpha-D-Galactose 1-phosphate; Chitin; ADP-glucose; CDP-glucose; UDP-D-galacturonate; D-Mannose 1-phosphate; N-Acetyl-D-mannosamine; alpha-D-Glucose 6-phosphate; Pectin; Chitosan; UDP-L-arabinose; GDP-D-mannuronate; alpha-D-Galactose; Ferricytochrome b5; Ferrocytochrome b5; L-Fucose; UDP-N-acetylmuramate; N-Acetyl-D-galactosamine; UDP-N-acetyl-D-mannosamine; CDP-4-dehydro-6-deoxy-D-glucose; GDP-4-dehydro-6-deoxy-D-mannose; UDP-apiose; Chitobiose; CDP-abequose; UDP-L-rhamnose; GDP-L-galactose; 1,4-beta-D-Xylan; Arabinan; N-Acetylmuramate; GDP-6-deoxy-D-talose; L-Fucose 1-phosphate; GDP-6-deoxy-D-mannose; N-Glycoloyl-neuraminate; CDP-3,6-dideoxy-D-glucose; CDP-3,6-dideoxy-D-mannose; CMP-N-glycoloylneuraminate; UDP-alpha-D-galactofuranose; beta-L-Arabinose 1-phosphate; 1-Phospho-alpha-D-galacturonate; UDP-4-dehydro-6-deoxy-D-glucose; N-Acetyl-D-mannosamine 6-phosphate; CDP-4-dehydro-3,6-dideoxy-D-glucose; N-Acetyl-alpha-D-glucosamine 1-phosphate; UDP-N-acetyl-2-amino-2-deoxy-D-glucuronate; UDP-2-acetamido-4-dehydro-2,6-dideoxyglucose; UDP-2-acetamido-4-amino-2,4,6-trideoxy-alpha-D-glucose; UDP-N-acetyl-3-(1-carboxyvinyl)-D-glucosamine; D-Glucuronate 1-phosphate; D-Glucosaminide; alpha-D-Glucosamine 1-phosphate; UDP-N-acetyl-D-mannosaminouronate; N-Acetylneuraminate 9-phosphate; D-Galactosamine 6-phosphate; UDP-6-sulfoquinovose; UDP-N-acetyl-D-galactosaminuronic acid; GDP-L-gulose; UDP-L-Ara4N; UDP-L-Ara4FN; UDP-L-Ara4O; Undecaprenyl phosphate alpha-L-Ara4FN; Undecaprenyl phosphate alpha-L-Ara4N; alpha-D-Arabinopyranose 1-phosphate; N-Acetylmuramic acid 6-phosphate; GDP-D-arabinopyranose; CDP-4-dehydro-3,6-dideoxy-D-glucose epimer; CDP-ascarylose; UDP-4-keto-rhamnose; N-Acetyl-alpha-D-galactosamine 1-phosphate; UDP-L-arabinofuranose; UDP-2,3-diacetamido-2,3-dideoxy-alpha-D-glucuronate; UDP-2,3-diacetamido-2,3-dideoxy-alpha-D-mannuronate; 1,6-Anhydro-N-acetyl-beta-muramate; UDP-2-acetamido-2,6-dideoxy-beta-L-arabino-hexos-4-ulose; UDP-4-amino-4,6-dideoxy-N-acetyl-beta-L-altrosamine; UDP-2,4-bis(acetamido)-2,4,6-trideoxy-beta-L-altropyranose; 2,4-Bis(acetamido)-2,4,6-trideoxy-beta-L-altropyranose; Pseudaminic acid; CMP-pseudaminic acid; UDP-N,N'-diacetylbacillosamine; UDP-2-acetamido-3-amino-2,3-dideoxy-alpha-D-glucuronate; UDP-2-acetamido-2-deoxy-alpha-D-ribo-hex-3-uluronate; N,N'-Diacetyllegionaminate; CMP-N,N'-diacetyllegionaminate; 2,4-Diacetamido-2,4,6-trideoxy-D-mannopyranose; GDP-4-amino-4,6-dideoxy-alpha-D-mannose; GDP-4-acetamido-4,6-dideoxy-alpha-D-mannose; 3-Deoxy-D-glycero-D-galacto-non-2-ulopyranosonate; N-Acetylmuramic acid alpha-1-phosphate; 3-Deoxy-D-glycero-D-galacto-non-2-ulopyranosonate 9-phosphate; CMP-3-deoxy-D-glycero-D-galacto-non-2-ulopyranosonate; alpha-D-Galactosamine 1-phosphate

Name of this pathway: Amino sugar and nucleotide sugar metabolism - Pyrococcus horikoshii
KEGG pathway pho00520
Class: Metabolism > Carbohydrate metabolism

Modules complete in this genome:
  UDP-Gal biosynthesis, Gal => UDP-Gal (M00554)
  UDP-GlcNAc biosynthesis, prokaryotes, Fru-6P => UDP-GlcNAc (M00909)
  GDP-Man biosynthesis, Fru-6P => GDP-Man (M01000)

Related pathways:
  Glycolysis / Gluconeogenesis; Fructose and mannose metabolism; Galactose metabolism; Starch and sucrose metabolism; Polyketide sugar unit biosynthesis; Acarbose and validamycin biosynthesis
